Lipoteichoic acid biosynthesis in Liquorilactobacillus satsumensis DSM 16230 = JCM 12392

Class: Cell wall biogenesis. Proteins placed by automatic annotation (unreviewed entries).

Member: D-alanine--[D-alanyl-carrier protein] ligase (EC 6.2.1.54). Genes: dltA (FD50_GL001471, A0A0R1UW67)
  holo-[D-alanyl-carrier protein] + D-alanine + ATP = D-alanyl-[D-alanyl-carrier protein] + AMP + diphosphate [RHEA:55132]
Other members. Genes: FD50_GL001468 (A0A0R1UW36), dltC (FD50_GL001469, A0A0R1UW69), FD50_GL001470 (A0A0R1UWS4)
